5-phospho-alpha-D-ribose 1-diphosphate biosynthesis in Actinosynnema mirum DSM 43827

Class: Metabolic intermediate biosynthesis. Proteins placed by automatic annotation (unreviewed entries).

Sub-pathway: 5-phospho-alpha-D-ribose 1-diphosphate from D-ribose 5-phosphate (route I)
Step 1 of 1: ribose-phosphate diphosphokinase (EC 2.7.6.1). Genes: prs (Amir_0656, C6WJI7)
  D-ribose 5-phosphate + ATP = 5-phospho-alpha-D-ribose 1-diphosphate + AMP + H(+) [RHEA:15609]
